C5-Branched dibasic acid metabolism - Achromobacter ruhlandii SCCH3:ACH 33-1365
KEGG pathway aruh00660
Organism: Achromobacter ruhlandii SCCH3:ACH 33-1365
The steps and any description are KEGG's general ones. This genome's genes are matched to them by orthology.
Only part of this genome's gene assignments is listed here.
Class: Metabolism > Carbohydrate metabolism

Reactions
- Pyruvate => (S)-2-Acetolactate. (S)-2-Acetolactate + CO2 <=> 2 Pyruvate (R00226, EC 2.2.1.6). Catalysed by acetolactate synthase I/III small subunit: ilvH (AruCF_4968).
- Itaconate <=> Itaconyl-CoA. ATP + Itaconate + CoA <=> ADP + Orthophosphate + Itaconyl-CoA (R02404, EC 6.2.1.5). Catalysed by succinyl-CoA synthetase alpha subunit: sucD (AruCF_1096); succinyl-CoA synthetase beta subunit: sucC (AruCF_1095).
